Organism: Actinomyces johnsonii F0542. Proteins placed by automatic annotation (unreviewed entries).

Sub-pathway: L-leucine from 3-methyl-2-oxobutanoate
Step 1 of 4: 2-isopropylmalate synthase (EC 2.3.3.13). Genes: leuA (HMPREF1979_01739, U1RYV3)
  3-methyl-2-oxobutanoate + acetyl-CoA + H2O = (2S)-2-isopropylmalate + CoA + H(+) [RHEA:21524]
Step 2 of 4: 3-isopropylmalate dehydratase (EC 4.2.1.33). Genes: leuC (HMPREF1979_02147, U1RTB0), leuD (HMPREF1979_02146, U1RWS9)
  (2R,3S)-3-isopropylmalate = (2S)-2-isopropylmalate [RHEA:32287]
Step 3 of 4: 3-isopropylmalate dehydrogenase (EC 1.1.1.85). Genes: leuB (HMPREF1979_00501, U1QCE0)
  (2R,3S)-3-isopropylmalate + NAD(+) = 4-methyl-2-oxopentanoate + CO2 + NADH [RHEA:32271]
Step 4 of 4: branched-chain-amino-acid transaminase (EC 2.6.1.42). Genes: HMPREF1979_00500 (U1QV98)
  L-isoleucine + 2-oxoglutarate = (S)-3-methyl-2-oxopentanoate + L-glutamate [RHEA:24801]
  L-valine + 2-oxoglutarate = 3-methyl-2-oxobutanoate + L-glutamate [RHEA:24813]
  L-leucine + 2-oxoglutarate = 4-methyl-2-oxopentanoate + L-glutamate [RHEA:18321]

Pathway: L-leucine biosynthesis (amino-acid biosynthesis) in Actinomyces johnsonii F0542.
